Organism: Eucalyptus grandis
Source: MapMan bin assignment (PLAZA 5.0)

Genes assigned to this bin (1):
- LOC104449004 (50S ribosomal protein L31, chloroplastic)

MapMan bin: Protein biosynthesis > organelle machinery > plastidial ribosome > large ribosomal subunit proteome > component psRPL31
Identifier: 17.7.2.1.26
Parent bin: Protein biosynthesis > organelle machinery > plastidial ribosome > large ribosomal subunit proteome
